A KEGG organism pathway
Organism: Dietzia cinnamea (Prokaryotes > Bacteria > Actinomycetota > Dietzia)
Genes are placed on KEGG's reference pathway by orthology. The organism may not use every step.
Only part of this genome's gene assignments is listed here.

## Reactions
* Acetyl-CoA => Malonyl-CoA. ATP + Acetyl-CoA + HCO3- <=> ADP + Orthophosphate + Malonyl-CoA (R00742, EC 6.4.1.2). Catalysed by acetyl-CoA/propionyl-CoA/long-chain acyl-CoA carboxylase, biotin carboxylase, biotin carboxyl carrier protein: VYL96_04665.
* Malonyl-CoA + Acyl-carrier protein => Malonyl-[acyl-carrier protein]. Malonyl-CoA + Acyl-carrier protein <=> CoA + Malonyl-[acyl-carrier protein] (R01626, EC 2.3.1.-). Catalysed by fatty acid synthase, bacteria type: VYL96_05265.
* Long-chain trans-2-enoyl-[acyl-carrier protein] => Long-chain acyl-[acyl-carrier protein]. Long-chain acyl-[acyl-carrier protein] + NAD+ <=> Long-chain trans-2-enoyl-[acyl-carrier protein] + NADH + H+ (R13261, EC 1.3.1.118). Catalysed by meromycolic acid enoyl-[acyl-carrier protein] reductase: inhA (VYL96_07965).
* Very-long-chain 3-oxoacyl-[acyl-carrier protein] => Very-long-chain (3R)-3-hydroxyacyl-[acyl-carrier protein]. Very-long-chain (3R)-3-hydroxyacyl-[acyl-carrier protein] + NADP+ <=> Very-long-chain 3-oxoacyl-[acyl-carrier protein] + NADPH + H+ (R13263, EC 1.1.1.-). Catalysed by meromycolic acid 3-oxoacyl-[acyl-carrier protein] reductase: fabG1 (VYL96_07970).
* Very-long-chain trans-2-enoyl-[acyl-carrier protein] => Very-long-chain acyl-[acyl-carrier protein]. Very-long-chain acyl-[acyl-carrier protein] + NAD+ <=> Very-long-chain trans-2-enoyl-[acyl-carrier protein] + NADH + H+ (R13265, EC 1.3.1.118). Catalysed by meromycolic acid enoyl-[acyl-carrier protein] reductase: inhA.
* Ultra-long-chain mono-unsaturated 3-oxo-fatty acyl-[acyl-carrier protein] => Ultra-long-chain mono-unsaturated (3R)-3-hydroxyacyl-[acyl-carrier protein]. Ultra-long-chain mono-unsaturated (3R)-3-hydroxyacyl-[acyl-carrier protein] + NADP+ <=> Ultra-long-chain mono-unsaturated 3-oxo-fatty acyl-[acyl-carrier protein] + NADPH + H+ (R13267, EC 1.1.1.-). Catalysed by meromycolic acid 3-oxoacyl-[acyl-carrier protein] reductase: fabG1.
* Ultra-long-chain mono-unsaturated trans-2-enoyl-[acyl-carrier protein] => Ultra-long-chain mono-unsaturated acyl-[acyl-carrier protein]. Ultra-long-chain mono-unsaturated acyl-[acyl-carrier protein] + NAD+ <=> Ultra-long-chain mono-unsaturated trans-2-enoyl-[acyl-carrier protein] + NADH + H+ (R13269, EC 1.3.1.118). Catalysed by meromycolic acid enoyl-[acyl-carrier protein] reductase: inhA.
* Ultra-long-chain di-unsaturated 3-oxo-fatty acyl-[acyl-carrier protein] => Ultra-long-chain di-unsaturated (3R)-3-hydroxyacyl-[acyl-carrier protein]. Ultra-long-chain di-unsaturated (3R)-3-hydroxyacyl-[acyl-carrier protein] + NADP+ <=> Ultra-long-chain di-unsaturated 3-oxo-fatty acyl-[acyl-carrier protein] + NADPH + H+ (R13271, EC 1.1.1.-). Catalysed by meromycolic acid 3-oxoacyl-[acyl-carrier protein] reductase: fabG1.
* Ultra-long-chain di-unsaturated trans-2-enoyl-[acyl-carrier protein] => Ultra-long-chain di-unsaturated acyl-[acyl-carrier protein]. Ultra-long-chain di-unsaturated acyl-[acyl-carrier protein] + NAD+ <=> Ultra-long-chain di-unsaturated trans-2-enoyl-[acyl-carrier protein] + NADH + H+ (R13273, EC 1.3.1.118). Catalysed by meromycolic acid enoyl-[acyl-carrier protein] reductase: inhA.
* Very-long-chain acyl-CoA => Very-long-chain alpha-carboxyacyl-CoA. ATP + Very-long-chain acyl-CoA + HCO3- <=> ADP + Orthophosphate + Very-long-chain alpha-carboxyacyl-CoA (R13256, EC 6.4.1.-). Catalysed by acetyl-CoA/propionyl-CoA/long-chain acyl-CoA carboxylase, biotin carboxylase, biotin carboxyl carrier protein: VYL96_04665; long-chain acyl-CoA carboxylase carboxyl transferase subunit: VYL96_01600.
* Meromycolic acid => Meromycoloyl-[acp Pks13]. ATP + Meromycolic acid + Acyl-carrier protein <=> AMP + Diphosphate + Meromycoloyl-[acp Pks13] (R13274, EC 6.2.1.-). Catalysed by fatty acyl-AMP ligase FadD32: fadD32 (VYL96_01590).

## Other genes on the map
* pks13 (VYL96_01595): polyketide synthase 13 [K12437]

This pathway is Mycolic acid biosynthesis - Dietzia cinnamea.
KEGG pathway dcd00074
Class: Metabolism > Lipid metabolism

Mycolic acids are alpha-alkyl, beta-hydroxy long-chain fatty acids, which are essential components of the cell walls of mycobacteria and related bacteria such as Nocardia and Rhodococcus. The structures of mycolic acids are composed of a meromycolic chain and an alpha-branch. Functional groups and carbon chain lengths vary depending on the genus, species and strain levels of bacteria. Corynebacteria also synthesize mycolic acids, called corynomycolic acids, which are shorter and less modified than mycobacterial mycolic acids. In mycobacteria, the biosynthetic pathway starts with de novo synthesis and elongation of fatty acids by FAS I and FAS II, respectively. FAS II products undergo further elongation, desaturation and modification to produce meromycolic acids, while carboxylation of very-long-chain acyl-CoA further elongated by FAS I yields carboxyacyl-CoA (alpha-branch). Mycolic beta-ketoester formed by condensation of the activated meromycolic chain and the carboxylated acyl chain, upon reduction, leads to the mature mycolate, TMM (trehalose monomycolate). Mycolyltransferase (Ag85) then catalyzes the transfer of a mycolate from TMM to the cell wall arabinogalactan and to other TMMs to form mAGP and TDM (trehalose dimycolate), respectively.

## Modules complete in this genome
* Mycolic acid biosynthesis, meromycolic acid + alpha-carboxyacyl-CoA + trehalose => TMM => TDM/mAGP/GMM (M00887)
